Protein translocation > plasmodesmata intercellular trafficking > regulatory protein (MPB2C)
Oryza sativa Japonica Group, MapMan bin assignment (MapMan store resource 541)

Identifier: 23.6.2
Parent bin: Protein translocation > plasmodesmata intercellular trafficking

Genes assigned to this bin (2):
- LOC4347362 (protein MICROTUBULE BINDING PROTEIN 2C)
- LOC4340770 (protein MICROTUBULE BINDING PROTEIN 2C)
